Nicotinate and nicotinamide metabolism - Streptococcus tangpeifui
KEGG pathway stag00760
Organism: Streptococcus tangpeifui (Prokaryotes > Bacteria > Bacilli > Streptococcus)
Projected from a reference pathway through KEGG orthologs, so not all of it need apply to this organism.
Only part of this genome's gene assignments is listed here.
Class: Metabolism > Metabolism of cofactors and vitamins

## Reactions
Deamino-NAD+ => NAD+. ATP + Deamino-NAD+ + Ammonia <=> AMP + Diphosphate + NAD+ (R00189, EC 6.3.1.5). Catalysed by NAD+ synthase: nadE (ACFSN5_01725).
Nicotinate D-ribonucleoside <=> Nicotinate. Nicotinate D-ribonucleoside + Orthophosphate <=> Nicotinate + alpha-D-Ribose 1-phosphate + H+ (R02295, EC 2.4.2.1). Catalysed by purine-nucleoside phosphorylase: deoD (ACFSN5_06645).
Nicotinamide-beta-riboside <=> Nicotinamide. Nicotinamide-beta-riboside + Orthophosphate <=> Nicotinamide + alpha-D-Ribose 1-phosphate (R02294, EC 2.4.2.1). Catalysed by purine-nucleoside phosphorylase: deoD.
